EMBL GEMs Psychrobacter arcticus 273 4: Pentose phosphate pathway
Organism: Psychrobacter arcticus 273 4
8 reactions and 6 genes.
The model file names no subsystems; reactions are grouped by the subsystem or pathway that their identifiers have in BiGG, VMH, KEGG or MetaCyc, so a group may be only a fragment of its pathway.

reaction | equation | compartment | EC | gene rule | PMID
Glucose 6 phosphate isomerase | D-Glucose 6-phosphate <=> Beta D glucose 6 phosphate | cytosol | 5.3.1.9 | WP_011279422.1 | -
Ribose-5-phosphate isomerase | Alpha-D-Ribose 5-phosphate <=> D-Ribulose 5-phosphate | cytosol | 5.3.1.6 | WP_011280231.1 | -
Ribulose 5-phosphate 3-epimerase | D-Ribulose 5-phosphate <=> D-Xylulose 5-phosphate | cytosol | 5.1.3.1 | WP_011280976.1 | -
Transketolase | Alpha-D-Ribose 5-phosphate + D-Xylulose 5-phosphate <=> Glyceraldehyde 3-phosphate + Sedoheptulose 7-phosphate | cytosol | 2.2.1.1 | WP_011280881.1 | -
Transaldolase | Glyceraldehyde 3-phosphate + Sedoheptulose 7-phosphate <=> D-Erythrose 4-phosphate + D-Fructose 6-phosphate | cytosol | 2.2.1.2 | WP_011280460.1 | -
Sedoheptulose 1,7-bisphosphate D-glyceraldehyde-3-phosphate-lyase | Sedoheptulose 1,7-bisphosphate <=> Dihydroxyacetone phosphate + D-Erythrose 4-phosphate | cytosol | 4.1.2.13 | WP_011279398.1 | -
Transketolase | D-Erythrose 4-phosphate + D-Xylulose 5-phosphate <=> D-Fructose 6-phosphate + Glyceraldehyde 3-phosphate | cytosol | 2.2.1.1 | WP_011280881.1 | -
Phosphofructokinase (s7p) | ATP + Sedoheptulose 7-phosphate => ADP + H+ + Sedoheptulose 1,7-bisphosphate | cytosol | 2.7.1.11 | - | -

Genes: WP_011279398.1, WP_011279422.1, WP_011280976.1, WP_011280231.1, WP_011280460.1, WP_011280881.1